Organism: Thiosulfatimonas sediminis aks77, genome GCF_011398355.1 (Gammaproteobacteria); 2 of 5 orthologous groups of one pathway present.

- GcvH, Glycine cleavage system protein H (lipoate-binding) (COG0509): HRR27_RS10945 (WP_173273764.1, 129 aa)
- Lpd, Dihydrolipoyl dehydrogenase (COG1249; EC 1.8.1.4): HRR27_RS00715 (WP_173269351.1, 451 aa), HRR27_RS04340 (WP_173271245.1, 473 aa), HRR27_RS05800 (WP_173271792.1, 586 aa)
Not found in this genome: GcvP1 (COG0403), GcvP2 (COG1003), GcvT (COG0404)

Pathway or system: Glycine cleavage.
